Putrescine biosynthesis I

Organism: Cicer arietinum
Source: Plant Reactome R-CAR-1119447; GO: obsolete putrescine biosynthetic process from arginine (GO:0033388)

Inferred computationally, by protein orthology, from the curated rice pathway; names of forms and residue numbers follow that pathway's proteins.

Part of: Amine and polyamine biosynthesis

Steps:

Reaction 1: Arginine decarboxylase
Inputs: L-Arg
Outputs: CO2 + AGM
Compartment: cytosol
Enzyme or catalyst: Ca_15428, arginine decarboxylase activity (EC 4.1.1.19)
Where:
  L-Arg = L-argininium(1+)
  AGM = agmatinium(2+)
Leads on, in another pathway, to: Agmatine deiminase (in Putrescine biosynthesis II)

Genes (1): Ca_15428